Activation of pre-replication complex

Organism: Chara braunii
Source: Plant Reactome R-CBA-9645850

Inferred computationally, by protein orthology, from the curated rice pathway; names of forms and residue numbers follow that pathway's proteins.

Parent pathway: G1/S transition

Steps, following the curated links (steps without a link are placed after those that make their inputs):

Step 1: Binding of DNA polymerase epsilon at origin
Reaction: origin of replication + POLE → POLE:origin complex
Compartment: nucleoplasm
Positive regulators: MCM10:active pre-RC:CDC45:TOPBP1:RPA-BC
Where:
  POLE = complex of CBR_g8395, Ghost homologue of POLE2
  POLE:origin complex = complex of POLE, origin of replication
  MCM10:active pre-RC:CDC45:TOPBP1:RPA-BC = complex of MCM10:active pre-RC:CDC45:TOPBP1, RPA-B, RPA-C
  MCM10:active pre-RC:CDC45:TOPBP1 = complex of TOPBP1:CDC45, MCM10:active pre-RC
  TOPBP1:CDC45 = complex of Homologues of CDC45, Ghost homologue of TOPBP1
  Homologues of CDC45 = any of CBR_g40148, CBR_g23403
  MCM10:active pre-RC = complex of MCM2-7, origin of replication, Ghost homologue of MCM10, ORC1-6
  MCM2-7 = complex of Ghost homologue of MCM2, CBR_g40405, CBR_g10818, CBR_g37700, CBR_g12702, CBR_g49870
  ORC1-6 = complex of Ghost homologue of ORC1, CBR_g6665, Ghost homologue of ORC3, CBR_g38777, Ghost homologue of ORC5, Ghost homologue of ORC6
  RPA-B = complex of CBR_g23266, CBR_g17098, Ghost homologue of RPA3
  RPA-C = complex of Ghost homologue of RPA3, Ghost homologue of RPA1C, Ghost homologue of RPA2C
Next: step 2

Step 2: Binding of DNA polymerase alpha:primase at origin
Reaction: DNA polymerase alpha:primase + POLE:origin complex → DNA polymerase alpha:primase:POLE:origin complex
Compartment: nucleoplasm
Where:
  DNA polymerase alpha:primase = complex of Ghost homologue of POLA1, Ghost homologue of POLA2, CBR_g45479, Ghost homologue of POLA4
  DNA polymerase alpha:primase:POLE:origin complex = complex of Ghost homologue of POLA1, Ghost homologue of POLA2, CBR_g45479, Ghost homologue of POLA4, CBR_g8395, Ghost homologue of POLE1, 2 Ghost homologue of POLE2, origin of replication
Leads on, in another pathway, to: Synthesis of 6-10 nucelotide RNA primer at origin (in DNA replication Initiation)

Step 3: Recruitment of CDC45
Reaction: MCM10:active pre-RC + TOPBP1:CDC45 [nucleoplasm] → MCM10:active pre-RC:CDC45:TOPBP1 [nucleoplasm]

Participating genes (13): CBR_g10818, CBR_g12702, CBR_g17098, CBR_g23266, CBR_g23403, CBR_g37700, CBR_g38777, CBR_g40148, CBR_g40405, CBR_g45479, CBR_g49870, CBR_g6665, CBR_g8395